Pathway: Phenylalanine, tyrosine and tryptophan biosynthesis - Sphingomonas hengshuiensis
KEGG pathway sphi00400
Organism: Sphingomonas hengshuiensis (Prokaryotes > Bacteria > Alphaproteobacteria > Sphingomonas)
Derived from the reference map by orthology, which does not show that the pathway is active here.
Class: Metabolism > Amino acid metabolism

[Shikimate pathway, phosphoenolpyruvate + erythrose-4P => chorismate (module M00022, complete in this genome)]
1) Phosphoenolpyruvate + D-Erythrose 4-phosphate => 2-Dehydro-3-deoxy-D-arabino-heptonate 7-phosphate. Phosphoenolpyruvate + D-Erythrose 4-phosphate + H2O <=> 2-Dehydro-3-deoxy-D-arabino-heptonate 7-phosphate + Orthophosphate (R01826, EC 2.5.1.54). Catalysed by 3-deoxy-7-phosphoheptulonate synthase: TS85_06580.
2) 2-Dehydro-3-deoxy-D-arabino-heptonate 7-phosphate => 3-Dehydroquinate. 2-Dehydro-3-deoxy-D-arabino-heptonate 7-phosphate <=> 3-Dehydroquinate + Orthophosphate (R03083, EC 4.2.3.4). Catalysed by 3-dehydroquinate synthase: TS85_12795.
3) 3-Dehydroquinate <=> 3-Dehydroshikimate. 3-Dehydroquinate <=> 3-Dehydroshikimate + H2O (R03084, EC 4.2.1.10). Catalysed by 3-dehydroquinate dehydratase II: TS85_14625.
4) 3-Dehydroshikimate <=> Shikimate. Shikimate + NADP+ <=> 3-Dehydroshikimate + NADPH + H+ (R02413, EC 1.1.1.25). Catalysed by shikimate dehydrogenase: TS85_20040.
5) Shikimate => Shikimate 3-phosphate. ATP + Shikimate <=> ADP + Shikimate 3-phosphate (R02412, EC 2.7.1.71). Catalysed by shikimate kinase: TS85_12790.
6) Shikimate 3-phosphate <=> 5-O-(1-Carboxyvinyl)-3-phosphoshikimate. Phosphoenolpyruvate + Shikimate 3-phosphate <=> Orthophosphate + 5-O-(1-Carboxyvinyl)-3-phosphoshikimate (R03460, EC 2.5.1.19). Catalysed by 3-phosphoshikimate 1-carboxyvinyltransferase: TS85_02875.
7) 5-O-(1-Carboxyvinyl)-3-phosphoshikimate => Chorismate. 5-O-(1-Carboxyvinyl)-3-phosphoshikimate <=> Chorismate + Orthophosphate (R01714, EC 4.2.3.5). Catalysed by chorismate synthase: TS85_18200.

[Tryptophan biosynthesis, chorismate => tryptophan (module M00023, complete in this genome)]
1) Chorismate => Anthranilate. Chorismate + Ammonia <=> Anthranilate + Pyruvate + H2O (R00985, EC 4.1.3.27). Catalysed by anthranilate synthase component I: TS85_09830; anthranilate synthase component II: TS85_09840. Alternatively: Chorismate + L-Glutamine <=> Anthranilate + Pyruvate + L-Glutamate (R00986, EC 4.1.3.27). Catalysed by anthranilate synthase component I: TS85_09830; anthranilate synthase component II: TS85_09840.
2) Anthranilate <=> N-(5-Phospho-D-ribosyl)anthranilate. N-(5-Phospho-D-ribosyl)anthranilate + Diphosphate <=> Anthranilate + 5-Phospho-alpha-D-ribose 1-diphosphate (R01073, EC 2.4.2.18). Catalysed by anthranilate phosphoribosyltransferase: TS85_09845.
3) N-(5-Phospho-D-ribosyl)anthranilate <=> 1-(2-Carboxyphenylamino)-1-deoxy-D-ribulose 5-phosphate (R03509, EC 5.3.1.24). Catalysed by phosphoribosylanthranilate isomerase: TS85_06935.
4) 1-(2-Carboxyphenylamino)-1-deoxy-D-ribulose 5-phosphate <=> Indoleglycerol phosphate. 1-(2-Carboxyphenylamino)-1-deoxy-D-ribulose 5-phosphate <=> Indoleglycerol phosphate + CO2 + H2O (R03508, EC 4.1.1.48). Catalysed by indole-3-glycerol phosphate synthase: TS85_09850.
5) Indoleglycerol phosphate <=> L-Tryptophan. L-Serine + Indoleglycerol phosphate <=> L-Tryptophan + D-Glyceraldehyde 3-phosphate + H2O (R02722, EC 4.2.1.20). Catalysed by tryptophan synthase alpha chain: trpA (TS85_06925); tryptophan synthase beta chain: TS85_06930.

[Phenylalanine biosynthesis, chorismate => phenylpyruvate => phenylalanine (module M00024, partly present)]
1) Chorismate <=> Prephenate (R01715, EC 5.4.99.5). Catalysed by chorismate mutase: TS85_17980.
2) Prephenate => Phenylpyruvate. Prephenate <=> Phenylpyruvate + H2O + CO2 (R01373, EC 4.2.1.51). Catalysed by prephenate dehydratase: TS85_17925.
3) Phenylpyruvate <=> L-Phenylalanine. L-Phenylalanine + 2-Oxoglutarate <=> Phenylpyruvate + L-Glutamate (R00694, EC 2.6.1.1, 2.6.1.9). Catalysed by aspartate aminotransferase: TS85_07545, TS85_19875; histidinol-phosphate aminotransferase: TS85_00940, TS85_07015, TS85_19715.

[Further reactions]
- Prephenate <=> 3-(4-Hydroxyphenyl)pyruvate. Prephenate + NAD+ <=> 3-(4-Hydroxyphenyl)pyruvate + CO2 + NADH + H+ (R01728, EC 1.3.1.12). Catalysed by cyclohexadieny/prephenate dehydrogenase: TS85_19710.
- 3-(4-Hydroxyphenyl)pyruvate <=> L-Tyrosine. L-Tyrosine + 2-Oxoglutarate <=> 3-(4-Hydroxyphenyl)pyruvate + L-Glutamate (R00734, EC 2.6.1.1, 2.6.1.9). Catalysed by aspartate aminotransferase: TS85_07545, TS85_19875; histidinol-phosphate aminotransferase: TS85_00940, TS85_07015, TS85_19715.
- L-Arogenate => L-Tyrosine. L-Arogenate + NAD+ <=> L-Tyrosine + CO2 + NADH + H+ (R00732, EC 1.3.1.43). Catalysed by cyclohexadieny/prephenate dehydrogenase: TS85_19710.
- L-Arogenate => L-Phenylalanine. L-Arogenate <=> L-Phenylalanine + H2O + CO2 (R00691, EC 4.2.1.51). Catalysed by prephenate dehydratase: TS85_17925.
- Indoleglycerol phosphate <=> Indole. Indoleglycerol phosphate <=> Indole + D-Glyceraldehyde 3-phosphate (R02340, EC 4.2.1.20). Catalysed by tryptophan synthase alpha chain: trpA; tryptophan synthase beta chain: TS85_06930.
- Indole => L-Tryptophan. L-Serine + Indole <=> L-Tryptophan + H2O (R00674, EC 4.2.1.20). Catalysed by tryptophan synthase alpha chain: trpA; tryptophan synthase beta chain: TS85_06930.
- L-Phenylalanine => L-Tyrosine. Tetrahydrobiopterin + L-Phenylalanine + Oxygen <=> Dihydrobiopterin + L-Tyrosine + H2O (R01795, EC 1.14.16.1). Catalysed by phenylalanine-4-hydroxylase: TS85_12360.

[Modules complete in this genome]
- Shikimate pathway, phosphoenolpyruvate + erythrose-4P => chorismate (M00022)
- Tryptophan biosynthesis, chorismate => tryptophan (M00023)
